Organism: Komagataella phaffii CBS 7435. Proteins placed by automatic annotation (unreviewed entries).

Sub-pathway: CDP-diacylglycerol from sn-glycerol 3-phosphate
Step 3 of 3: phosphatidate cytidylyltransferase (EC 2.7.7.41). Genes: CDS1 (PP7435_Chr2-0045, F2QQR4)
  a 1,2-diacyl-sn-glycero-3-phosphate + CTP + H(+) = a CDP-1,2-diacyl-sn-glycerol + diphosphate [RHEA:16229]

Not placed at a step:
Other members. Genes: TAM41 (PP7435_Chr1-0977, F2QLL9)

Pathway: CDP-diacylglycerol biosynthesis (phospholipid metabolism) in Komagataella phaffii CBS 7435.
